L-histidine biosynthesis in Silvanigrella aquatica

Class: Amino-acid biosynthesis. Proteins placed by automatic annotation (unreviewed entries).

Sub-pathway: L-histidine from 5-phospho-alpha-D-ribose 1-diphosphate
Step 5 of 9: imidazole glycerol-phosphate synthase (EC 4.3.2.10). Genes: AXG55_11870 (A0A1L4D2Z7)
  5-[(5-phospho-1-deoxy-D-ribulos-1-ylimino)methylamino]-1-(5-phospho-beta-D-ribosyl)imidazole-4-carboxamide + L-glutamine = D-erythro-1-(imidazol-4-yl)glycerol 3-phosphate + 5-amino-1-(5-phospho-beta-D-ribosyl)imidazole-4-carboxamide + L-glutamate + H(+) [RHEA:24793]
Step 5 of 9: imidazole glycerol-phosphate synthase (EC 4.3.2.10); glutaminase (EC 3.5.1.2). Genes: hisH (AXG55_11875, A0A1L4D2Y0)
  5-[(5-phospho-1-deoxy-D-ribulos-1-ylimino)methylamino]-1-(5-phospho-beta-D-ribosyl)imidazole-4-carboxamide + L-glutamine = D-erythro-1-(imidazol-4-yl)glycerol 3-phosphate + 5-amino-1-(5-phospho-beta-D-ribosyl)imidazole-4-carboxamide + L-glutamate + H(+) [RHEA:24793]
  L-glutamine + H2O = L-glutamate + NH4(+) [RHEA:15889]
